Methylglyoxal degradation in Pectobacterium atrosepticum SCRI1043

Class: Secondary metabolite metabolism. Proteins placed by automatic annotation (unreviewed entries).

Sub-pathway: (R)-lactate from methylglyoxal
Step 1 of 2: lactoylglutathione lyase (EC 4.4.1.5). Genes: gloA (ECA1929, Q6D5V9)
  (R)-S-lactoylglutathione = methylglyoxal + glutathione [RHEA:19069]
